# Ribosome biogenesis in eukaryotes - Lethenteron reissneri (Far Eastern brook lamprey)
KEGG pathway lrj03008
Organism: Lethenteron reissneri (Far Eastern brook lamprey) (Eukaryotes > Animals > other Vertebrates > Jawless fishes)
Projected from a reference pathway through KEGG orthologs, so not all of it need apply to this organism.
Class: Genetic Information Processing > Translation

Genes
  POP1 (133349216): ribonucleases P/MRP protein subunit POP1 isoform X1 [K01164; EC 3.1.26.5]
  133345725: 18S ribosomal RNA [K01979]
  133339019: 5.8S ribosomal RNA [K01986]
  133339988: 5.8S ribosomal RNA [K01986]
  133340078: casein kinase II subunit alpha-like isoform X1 [K03097; EC 2.7.11.1]
  133355752: casein kinase II subunit alpha isoform X1 [K03097; EC 2.7.11.1]
  133357947: casein kinase II subunit alpha-like [K03097; EC 2.7.11.1]
  133358075: LOW QUALITY PROTEIN: casein kinase II subunit alpha-like [K03097; EC 2.7.11.1]
  EIF6 (133340386): translation initiation factor 6 [K03264]
  POP4 (133354900): ribonuclease P protein subunit p29 [K03538; EC 3.1.26.5]
  RPP30 (133345452): ribonuclease P protein subunit p30 [K03539; EC 3.1.26.5]
  DROSHA (133357175): ribonuclease 3 [K03685; EC 3.1.26.3]
  GTPBP4 (133349612): nucleolar GTP-binding protein [K06943]
  RIOK1 (133344160): serine/threonine-protein kinase RIO1 [K07178; EC 2.7.11.1]
  RIOK2 (133355130): serine/threonine-protein kinase RIO2 isoform X1 [K07179; EC 2.7.11.1]
  NMD3 (133362892): 60S ribosomal export protein NMD3 [K07562]
  RAN (133348852): GTP-binding nuclear protein Ran [K07936]
  RCL1 (133351029): RNA 3'-terminal phosphate cyclase-like protein [K11108]
  GAR1 (133354390): H/ACA ribonucleoprotein complex subunit 1 [K11128]
  NHP2 (133345495): H/ACA ribonucleoprotein complex subunit 2 [K11129]
  NOP10 (133347930): H/ACA ribonucleoprotein complex subunit 3 [K11130]
  DKC1 (133361021): H/ACA ribonucleoprotein complex subunit 4 [K11131; EC 5.4.99.-]
  XRN1 (133339625): 5'-3' exoribonuclease 1 isoform X1 [K12618; EC 3.1.13.-]
  XRN2 (133356166): 5'-3' exoribonuclease 2 isoform X1 [K12619; EC 3.1.13.-]
  133361456: NHP2-like protein 1 [K12845]
  REXO2 (133341996): oligoribonuclease, mitochondrial [K13288; EC 3.1.-.-]
  NXF1 (133341347): nuclear RNA export factor 1 [K14284]
  133352833: nuclear RNA export factor 1-like [K14284]
  133357779: NTF2-related export protein 2-like [K14285]
  XPO1 (133347191): exportin-1 isoform X1 [K14290]
  133356379: exportin-1-like [K14290]
  NAT10 (133350262): N-acetyltransferase 10 [K14521; EC 2.3.1.-]
  RPP38 (133345296): ribonuclease P protein subunit p38 [K14523; EC 3.1.26.5]
  133340394: ribonuclease P protein subunit p25-like protein [K14525; EC 3.1.26.5]
  133355198: ribonuclease P protein subunit p25-like protein isoform X1 [K14525; EC 3.1.26.5]
  RPP40 (133354927): ribonuclease P protein subunit p40 isoform X1 [K14530; EC 3.1.26.5]
  EFL1 (133346592): ribosome assembly protein 1 [K14536; EC 3.6.5.-]
  GNL2 (133347431): nuclear GTP-binding protein [K14537]
  GNL3 (133355432): nuclear GTP-binding protein [K14538]
  GNL3L (133356717): nuclear GTP-binding protein [K14538]
  LSG1 (133351101): large subunit GTPase 1 [K14539; EC 3.6.1.-]
  RRP7A (133353542): ribosomal RNA-processing protein 7 [K14545]
  WDR43 (133352609): U3 small nucleolar RNA-associated protein 5 [K14546]
  UTP4 (133355802): U3 small nucleolar RNA-associated protein 4 [K14548]
  UTP15 (133354262): U3 small nucleolar RNA-associated protein 15 [K14549]
  HEATR1 (133361887): U3 small nucleolar RNA-associated protein 10 [K14550]
  WDR75 (133358895): NET1-associated nuclear protein 1 (U3 small nucleolar RNA-associated protein 17) [K14552]
  UTP18 (133340979): U3 small nucleolar RNA-associated protein 18 [K14553]
  WDR36 (133353536): U3 small nucleolar RNA-associated protein 21 [K14554]
  TBL3 (133348085): U3 small nucleolar RNA-associated protein 13 [K14555]
  WDR3 (133349555): U3 small nucleolar RNA-associated protein 12 [K14556]
  UTP6 (133344862): U3 small nucleolar RNA-associated protein 6 [K14557]
  133353472: periodic tryptophan protein 2 [K14558]
  MPHOSPH10 (133355187): U3 small nucleolar RNA-associated protein MPP10 [K14559]
  IMP3 (133341925): U3 small nucleolar ribonucleoprotein protein IMP3 [K14560]
  IMP4 (133356831): U3 small nucleolar ribonucleoprotein protein IMP4 [K14561]
  FBL (133341976): rRNA 2'-O-methyltransferase fibrillarin [K14563; EC 2.1.1.-]
  NOP56 (133343464): nucleolar protein 56 [K14564]
  NOP58 (133357449): nucleolar protein 58 [K14565]
  FCF1 (133352693): U3 small nucleolar RNA-associated protein 24 [K14566]
  BMS1 (133341859): ribosome biogenesis protein BMS1 [K14569]
  REXO1 (133351868): RNA exonuclease [K14570; EC 3.1.-.-]
  NVL (133341222): ribosome biogenesis ATPase [K14571]
  MDN1 (133352050): midasin [K14572]
  RBM28 (133351452): nucleolar protein 4 [K14573]
  AK6 (133346623): adenylate kinase isoenzyme 6 [K18532; EC 2.7.4.3]
